S-adenosyl-L-methionine biosynthesis in Denitrobacterium detoxificans

Class: Amino-acid biosynthesis. Proteins placed by automatic annotation (unreviewed entries).

Sub-pathway: S-adenosyl-L-methionine from L-methionine
Step 1 of 1: methionine adenosyltransferase (EC 2.5.1.6). Genes: metK (SAMN02910314_01623, A0A172RY31)
  L-methionine + ATP + H2O = S-adenosyl-L-methionine + phosphate + diphosphate [RHEA:21080]
